A KEGG organism pathway
Organism: Bombus fervidus (golden northern bumble bee)
Genes are placed on KEGG's reference pathway by orthology. The organism may not use every step.
Only part of this genome's gene assignments is listed here.

Reactions
  2-Oxoadipate <=> L-2-Aminoadipate. L-2-Aminoadipate + 2-Oxoglutarate <=> 2-Oxoadipate + L-Glutamate (R01939, EC 2.6.1.39). Catalysed by kynurenine/2-aminoadipate aminotransferase: LOC139988630 (139988630).

The pathway described above: Lysine biosynthesis - Bombus fervidus (golden northern bumble bee)
KEGG pathway bfer00300
Class: Metabolism > Amino acid metabolism
